# Phenylalanine metabolism - Sporomusa sphaeroides
KEGG pathway ssph00360
Organism: Sporomusa sphaeroides (Prokaryotes > Bacteria > other Bacillota > Sporomusa)
Derived from the reference map by orthology, which does not show that the pathway is active here.
Class: Metabolism > Amino acid metabolism

[Reactions]
  Phenylacetic acid => Phenylacetyl-CoA. ATP + Phenylacetic acid + CoA <=> AMP + Diphosphate + Phenylacetyl-CoA (R02539, EC 6.2.1.30). Catalysed by phenylacetate-CoA ligase: SPSPH_000710, SPSPH_028570, SPSPH_042580.
  (3S)-3-Hydroxyadipyl-CoA => 3-Oxoadipyl-CoA. (3S)-3-Hydroxyadipyl-CoA + NAD+ <=> 3-Oxoadipyl-CoA + NADH + H+ (R06941, EC 1.1.1.157). Catalysed by 3-hydroxybutyryl-CoA dehydrogenase: hbd_1 (SPSPH_001500), hbd_2 (SPSPH_007510), hbd_3 (SPSPH_041810), hbd_4 (SPSPH_041950).
  Phenylpyruvate <=> L-Phenylalanine. L-Phenylalanine + 2-Oxoglutarate <=> Phenylpyruvate + L-Glutamate (R00694, EC 2.6.1.1, 2.6.1.9). Catalysed by aspartate aminotransferase: SPSPH_002080; histidinol-phosphate aminotransferase: hisC_2 (SPSPH_027470).
  L-Phenylalanine => 2-Phenylacetamide. L-Phenylalanine + Oxygen <=> 2-Phenylacetamide + CO2 (R00698, EC 1.11.1.21). Catalysed by catalase-peroxidase: katG (SPSPH_031330).
